Chorismate biosynthesis in Marinobacter algicola DG893

Class: Metabolic intermediate biosynthesis. Proteins placed by automatic annotation (unreviewed entries).

Sub-pathway: chorismate from D-erythrose 4-phosphate and phosphoenolpyruvate
Step 1 of 7: 3-deoxy-7-phosphoheptulonate synthase (EC 2.5.1.54). Genes: MDG893_06635 (A6F3B3), MDG893_04879 (A6F5I1)
  D-erythrose 4-phosphate + phosphoenolpyruvate + H2O = 7-phospho-2-dehydro-3-deoxy-D-arabino-heptonate + phosphate [RHEA:14717]
Step 2 of 7: 3-dehydroquinate synthase (EC 4.2.3.4). Genes: aroB (MDG893_13219, A6F2X1)
  7-phospho-2-dehydro-3-deoxy-D-arabino-heptonate = 3-dehydroquinate + phosphate [RHEA:21968]
Step 3 of 7: 3-dehydroquinate dehydratase (EC 4.2.1.10). Genes: aroQ (MDG893_04644, A6F1M0)
  3-dehydroquinate = 3-dehydroshikimate + H2O [RHEA:21096]
Step 4 of 7: shikimate dehydrogenase (NADP(+)) (EC 1.1.1.25). Genes: aroE (MDG893_18047, A6EY62)
  shikimate + NADP(+) = 3-dehydroshikimate + NADPH + H(+) [RHEA:17737]
Step 5 of 7: shikimate kinase (EC 2.7.1.71). Genes: aroK (MDG893_02465, A6EX98), aroK (MDG893_13224, A6F2X2)
  shikimate + ATP = 3-phosphoshikimate + ADP + H(+) [RHEA:13121]
Step 6 of 7: 3-phosphoshikimate 1-carboxyvinyltransferase (EC 2.5.1.19). Genes: aroA (MDG893_08925, A6F355)
  3-phosphoshikimate + phosphoenolpyruvate = 5-O-(1-carboxyvinyl)-3-phosphoshikimate + phosphate [RHEA:21256]
Step 7 of 7: chorismate synthase (EC 4.2.3.5). Genes: aroC (MDG893_06509, A6EX51)
  5-O-(1-carboxyvinyl)-3-phosphoshikimate = chorismate + phosphate [RHEA:21020]
